A KEGG organism pathway
Organism: Scyliorhinus canicula (smaller spotted catshark) (Eukaryotes > Animals > other Vertebrates > Cartilaginous fishes)
Derived from the reference map by orthology, which does not show that the pathway is active here.

Genes:
- tyro3 (119956561): (RefSeq) tyrosine-protein kinase receptor TYRO3 isoform X1 [K05116; EC 2.7.10.1]
- 119954813: asialoglycoprotein receptor 1-like [K06563]
- phb1 (119954141): (RefSeq) prohibitin 1 [K17080]

Name of this pathway: Virion - Flavivirus and Alphavirus - Scyliorhinus canicula (smaller spotted catshark)
KEGG pathway scau03264
Class: Genetic Information Processing > Information processing in viruses
